Pectin degradation in Aquibium oceanicum

Class: Glycan metabolism. Proteins placed by automatic annotation (unreviewed entries).

Sub-pathway: 2-dehydro-3-deoxy-D-gluconate from pectin
Step 4 of 5: 5-dehydro-4-deoxy-D-glucuronate isomerase (EC 5.3.1.17). Genes: kduI (BSQ44_05180, A0A1L3SN56)
  5-dehydro-4-deoxy-D-glucuronate = 3-deoxy-D-glycero-2,5-hexodiulosonate [RHEA:23896]
